# Sphingolipid metabolism - Barnesiella viscericola
KEGG pathway bvs00600
Organism: Barnesiella viscericola (Prokaryotes > Bacteria > Bacteroidota > Barnesiella)
Projected from a reference pathway through KEGG orthologs, so not all of it need apply to this organism.
Only part of this genome's gene assignments is listed here.
Class: Metabolism > Lipid metabolism

Reactions
Digalactosylceramide => Galactosylceramide. Digalactosylceramide + H2O <=> Galactosylceramide + D-Galactose (R04019, EC 3.2.1.22). Catalysed by alpha-galactosidase: BARVI_03220, BARVI_10620.
Glucosylceramide => N-Acylsphingosine. Glucosylceramide + H2O <=> D-Glucose + N-Acylsphingosine (R01498, EC 3.2.1.45). Catalysed by glucosylceramidase: BARVI_10655.
Lactosylceramide => Glucosylceramide. Lactosylceramide + H2O <=> Glucosylceramide + D-Galactose (R03355, EC 3.2.1.23). Catalysed by beta-galactosidase: BARVI_03040, BARVI_05680, BARVI_07050.
Gangliotriaosylceramide-II3 sulfate => Lactosylceramide sulfate. Gangliotriaosylceramide-II3 sulfate + H2O <=> Lactosylceramide sulfate + N-Acetyl-D-galactosamine (R12963, EC 3.2.1.52). Catalysed by hexosaminidase: BARVI_03050, BARVI_04275, BARVI_04280, BARVI_08120.
GM4 => Galactosylceramide. Galactosylceramide + N-Acetylneuraminate <=> GM4 + H2O (R04018, EC 3.2.1.18). Catalysed by sialidase-1: BARVI_04125, BARVI_05470.
Globoside => alpha-D-Galactosyl-(1->4)-beta-D-galactosyl-(1->4)-beta-D-glucosyl-(1<->1)-ceramide. alpha-D-Galactosyl-(1->4)-beta-D-galactosyl-(1->4)-beta-D-glucosyl-(1<->1)-ceramide + N-Acetyl-D-galactosamine <=> Globoside + H2O (R04184, EC 3.2.1.52). Catalysed by hexosaminidase: BARVI_03050, BARVI_04275, BARVI_04280, BARVI_08120.
alpha-D-Galactosyl-(1->4)-beta-D-galactosyl-(1->4)-beta-D-glucosyl-(1<->1)-ceramide => Lactosylceramide. alpha-D-Galactosyl-(1->4)-beta-D-galactosyl-(1->4)-beta-D-glucosyl-(1<->1)-ceramide + H2O <=> D-Galactose + Lactosylceramide (R03618, EC 3.2.1.22). Catalysed by alpha-galactosidase: BARVI_03220, BARVI_10620.
N-Acetyl-D-galactosaminyl-(N-acetylneuraminyl)-D-galactosyl-D-glucosylceramide => GM3. N-Acetyl-D-galactosaminyl-(N-acetylneuraminyl)-D-galactosyl-D-glucosylceramide + H2O <=> GM3 + N-Acetyl-D-galactosamine (R04586, EC 3.2.1.52). Catalysed by hexosaminidase: BARVI_03050, BARVI_04275, BARVI_04280, BARVI_08120.
GM3 => Lactosylceramide. Lactosylceramide + N-Acetylneuraminate <=> GM3 + H2O (R03491, EC 3.2.1.18). Catalysed by sialidase-1: BARVI_04125, BARVI_05470.
GA2 => Lactosylceramide. GA2 + H2O <=> Lactosylceramide + N-Acetyl-D-galactosamine (R03492, EC 3.2.1.52). Catalysed by hexosaminidase: BARVI_03050, BARVI_04275, BARVI_04280, BARVI_08120.
D-Glucosylsphingosine => Sphingosine. D-Glucosylsphingosine + H2O <=> D-Glucose + Sphingosine (R13178, EC 3.2.1.45). Catalysed by glucosylceramidase: BARVI_10655.
